Hydrogen sulfide biosynthesis in Pyrus ussuriensis x Pyrus communis

Class: Sulfur metabolism. Proteins placed by automatic annotation (unreviewed entries).

Sub-pathway: sulfite from sulfate
Step 2 of 3: adenylyl-sulfate kinase (EC 2.7.1.25). Genes: D8674_003766 (A0A5N5FM76), D8674_010803 (A0A5N5FWY1), D8674_013593 (A0A5N5H3N9), D8674_020193 (A0A5N5HFE6)
  adenosine 5'-phosphosulfate + ATP = 3'-phosphoadenylyl sulfate + ADP + H(+) [RHEA:24152]
